Organism: Liquorilactobacillus satsumensis DSM 16230 = JCM 12392. Proteins placed by automatic annotation (unreviewed entries).

Sub-pathway: FAD from FMN
Step 1 of 1: FAD synthase (EC 2.7.7.2); riboflavin kinase (EC 2.7.1.26). Genes: FD50_GL000117 (A0A0R1V183)
  FMN + ATP + H(+) = FAD + diphosphate [RHEA:17237]
  riboflavin + ATP = FMN + ADP + H(+) [RHEA:14357]

Pathway: FAD biosynthesis (cofactor biosynthesis) in Liquorilactobacillus satsumensis DSM 16230 = JCM 12392.
